wogonin metabolism

Organism: Zea mays CML103
Source: MaizeGDB_E2P2_CML103 E2P2 pathway table (computationally predicted pathway/genome database)

Identifier: PWY-7213
Pathway class: Flavone Biosynthesis
Evidence in the reference record: computational

Summary (from the reference record of this pathway):
Scutellaria baicalensis (Baikal skullcap), a species of the Lamiacea family, belongs to the 50 most important medicinal herbs used in traditional Chinese medicine. Especially the roots of this plant are rich on flavones which are characteristic tracer compounds in Scutellaria plants. The flavone aglycones and glucuronide baicalin, baicalein (see baicalein metabolism), wogonin 7-O-β-D-glucuronate and wogonin are the most extensively studied flavones from Scutellaria and have shown interesting pharmacological properties [PMID 20708926]. Wogonin has been shown its antitumor properties by inducing apoptosis in malignant cells [PMID 23371323], inhibits the hydrogen peroxide induced vascular permeability which may have therapeutic potential for treating breast cancer [PMID 23246481], showed neuro-protective properties in human neural stem cells [PMID 23063682] and has been successfully tested as agent against ocular diseases [PMID 22928823]. The metabolism of wogonin comprises 7-O-glucurosylation [PMID 10724177], deglucuronidation, [PMID 8593473], [PMID 10858442] and 7-O-glucosylation [PMID 10872235] reactions. In contrary to baicalein the 8-methylated flavone wogonin is not an accepted substrate for cell wall peroxidases and therefore not involved in the detoxification of hydrogen peroxide (see baicalein degradation (hydrogen peroxide detoxification)).

Reaction steps:
1. UDP-α-D-glucuronate + wogonin => UDP + wogonin 7-O-β-D-glucuronate + H+ (EC 2.4.1.253; RXN-14060)
   enzyme: baicalein 7-O-glucuronosyltransferase, encoded by Zm00021ab098450, Zm00021ab111550, Zm00021ab127110, Zm00021ab168150, Zm00021ab207060, Zm00021ab221230
   follows step 2
2. wogonin 7-O-β-D-glucuronate + H2O => wogonin + D-glucopyranuronate (EC 3.2.1.167; RXN-14062)
   no enzyme is linked to this step in the database
3. wogonin + UDP-α-D-glucose => wogonin 7-O-β-D-glucoside + UDP + H+ (EC 2.4.1; RXN-14239)
   no enzyme is linked to this step in the database

Genes (6): Zm00021ab098450, Zm00021ab111550, Zm00021ab127110, Zm00021ab168150, Zm00021ab207060, Zm00021ab221230
